Organism: Gluconacetobacter johannae. Proteins placed by automatic annotation (unreviewed entries).

Sub-pathway: 3-deoxy-D-manno-octulosonate from D-ribulose 5-phosphate
Step 2 of 3: 3-deoxy-8-phosphooctulonate synthase (EC 2.5.1.55). Genes: kdsA (HLH21_10620, A0A7W4J820)
  D-arabinose 5-phosphate + phosphoenolpyruvate + H2O = 3-deoxy-alpha-D-manno-2-octulosonate-8-phosphate + phosphate [RHEA:14053]

Pathway: 3-deoxy-D-manno-octulosonate biosynthesis (carbohydrate biosynthesis) in Gluconacetobacter johannae.
